A KEGG organism pathway
Organism: Mus musculus (house mouse) (Eukaryotes > Animals > Mammals > Rodents)

## Interactions and regulation
- Key: -> activation, -| inhibition, => induced expression, =| repressed expression, --- binding, -+- dissociation, ..> indirect effect, -/- lost interaction, ... state change.
- L-Glutamate -> Gria1 group (Gria1, Gria2, Gria4, Gria3); Grm5/Grm1
- Grm5/Grm1 -> Gnaq
- Gnaq -> Plcb1 group (Plcb1, Plcb2, Plcb3, Plcb4)
- Plcb1 group -> Diacylglycerol
- Diacylglycerol -> Prkca/Prkcb/Prkcg
- D-myo-Inositol 1,4,5-trisphosphate -> Itpr1/Itpr2/Itpr3
- Calcium cation -> Prkca/Prkcb/Prkcg
- 2-Arachidonoylglycerol -> Cnr1
- Cnr1 -> Gng5c group (Gng5c, Gng14, Gm3785, Gnai1, Gnai2, Gnai3, Gnao1, Gnb1, Gnb2, Gnb3, Gnb4, Gnb5, Gngt1, Gng10, Gng12, Gng2, Gng3, Gng4, Gng5, Gng7, Gng8, Gngt2, Gng13, Gng11)
- Gng5c group -> Kcnj3 group (Kcnj3, Kcnj5, Kcnj6, Kcnj9); Mapk11 group (Mapk11, Mapk1, Mapk10, Mapk13, Mapk14, Mapk3, Mapk8, Mapk9, Mapk12)
- Gng5c group -| Cacna1a/Cacna1b; Adcy4 group (Adcy4, Adcy3, Adcy6, Adcy7, Adcy8, Adcy9, Adcy2, Adcy5, Adcy1)
- Anandamide -> Cnr1
- Adcy4 group -> 3',5'-Cyclic AMP
- 3',5'-Cyclic AMP -> Prkaca/Prkacb
- 2-Arachidonoylglycerol is linked to Cnr1 (relation type not given)
- Cnr1 is linked to Gng5c group (relation type not given)
- Gng5c group is linked to Adcy4 group (relation type not given)
- Adcy4 group is linked to 3',5'-Cyclic AMP (relation type not given)
- 3',5'-Cyclic AMP is linked to Prkaca/Prkacb (relation type not given)
- Prkaca/Prkacb -| Ndufb4c group (Ndufb4c, Ndufb4b, Gm19340, Ndufb1, Ndufab1-ps, Ndufb11, Ndufa2, Coxfa4, Ndufs4, Ndufv1, Ndufs8, Ndufs2, Ndufs1, Ndufb6, Ndufs6, Coxfa4l2, Ndufa1, Ndufs5, Ndufs6b, Ndufb5, Ndufa3, Ndufa9, Ndufb9, Ndufc1, Ndufa12, Ndufa7, Ndufb3, Ndufb7, Ndufa6, Ndufa13, Ndufb8, Ndufa10, Ndufb4, Ndufc2, Ndufb2, Ndufa5, Ndufb10, Ndufs3, Ndufa8, Ndufa11, Ndufab1, Ndufv2, Ndufs7, Ndufv3, mt-Nd1, mt-Nd2, mt-Nd3, mt-Nd4, mt-Nd4l, mt-Nd5, mt-Nd6)
- Anandamide is linked to Cnr1 (relation type not given)

## Genes
- Ndufb4c (100041273): predicted pseudogene 3244 [K03960]
- Ndufb4b (100042503): NADH dehydrogenase [ubiquinone] 1 beta subcomplex subunit 4 [K03960]
- Gng5c (100043318): G protein subunit gamma 5C [K04542]
- Gm19340 (100502727): NADH dehydrogenase [ubiquinone] 1 alpha subcomplex subunit 5-like [K03949]
- Gng14 (100503710): putative guanine nucleotide-binding protein G(I)/G(S)/G(O) subunit gamma-14 [K04347]
- Ndufb1 (102631912): nADH dehydrogenase [ubiquinone] 1 beta subcomplex subunit 1 [K03957]
- Gm3785 (102633809): guanine nucleotide-binding protein G(I)/G(S)/G(O) subunit gamma-5 [K04542]
- Ndufab1-ps (102634451): acyl carrier protein, mitochondrial-like [K03955]
- Adcy4 (104110): adenylate cyclase type 4 [K08044; EC 4.6.1.1]
- Adcy3 (104111): adenylate cyclase type 3 isoform 1 [K08043; EC 4.6.1.1]
- Ndufb11 (104130): NADH dehydrogenase [ubiquinone] 1 beta subcomplex subunit 11, mitochondrial [K11351]
- Grm5 (108071): metabotropic glutamate receptor 5 isoform b precursor [K04604]
- Gabra5 (110886): gamma-aminobutyric acid receptor subunit alpha-5 precursor [K05175]
- Adcy6 (11512): adenylate cyclase type 6 isoform 2 [K08046; EC 4.6.1.1]
- Adcy7 (11513): adenylate cyclase type 7 [K08047; EC 4.6.1.1]
- Adcy8 (11514): adenylate cyclase type 8 isoform 1 [K08048; EC 4.6.1.1]
- Adcy9 (11515): adenylate cyclase type 9 isoform 1 [K08049; EC 4.6.1.1]
- Rims1 (116837): regulating synaptic membrane exocytosis protein 1 isoform 5 [K15291]
- Cacna1a (12286): voltage-dependent P/Q-type calcium channel subunit alpha-1A isoform 1 [K04344]
- Cacna1b (12287): voltage-dependent N-type calcium channel subunit alpha-1B isoform 1 [K04849]
- Cacna1c (12288): voltage-dependent L-type calcium channel subunit alpha-1C isoform 2 [K04850]
- Cacna1d (12289): voltage-dependent L-type calcium channel subunit alpha-1D isoform 3 [K04851]
- Cacna1s (12292): voltage-dependent L-type calcium channel subunit alpha-1S isoform 2 [K04857]
- Cnr1 (12801): cannabinoid receptor 1 [K04277]
- Faah (14073): fatty-acid amide hydrolase 1 [K15528; EC 3.5.1.99]
- Slc17a6 (140919): vesicular glutamate transporter 2 isoform 2 [K12302]
- Gabra1 (14394): gamma-aminobutyric acid receptor subunit alpha-1 precursor [K05175]
- Gabra2 (14395): gamma-aminobutyric acid receptor subunit alpha-2 precursor [K05175]
- Gabra3 (14396): gamma-aminobutyric acid receptor subunit alpha-3 isoform 1 precursor [K05175]
- Gabra4 (14397): gamma-aminobutyric acid receptor subunit alpha-4 isoform 2 precursor [K05175]
- Gabra6 (14399): gamma-aminobutyric acid receptor subunit alpha-6 isoform 1 precursor [K05175]
- Gabrb1 (14400): gamma-aminobutyric acid receptor subunit beta-1 isoform 1 precursor [K05181]
- Gabrb2 (14401): gamma-aminobutyric acid receptor subunit beta-2 isoform 1 precursor [K05181]
- Gabrb3 (14402): gamma-aminobutyric acid receptor subunit beta-3 isoform a precursor [K05181]
- Gabrd (14403): gamma-aminobutyric acid receptor subunit delta isoform 1 precursor [K05184]
- Gabre (14404): gamma-aminobutyric acid receptor subunit epsilon precursor [K05185]
- Gabrg1 (14405): gamma-aminobutyric acid receptor subunit gamma-1 isoform 1 precursor [K05186]
- Gabrg2 (14406): gamma-aminobutyric acid receptor subunit gamma-2 isoform 1 precursor [K05186]
- Gabrg3 (14407): gamma-aminobutyric acid receptor subunit gamma-3 precursor [K05186]
- Gabrr1 (14408): gamma-aminobutyric acid receptor subunit rho-1 precursor [K05190]
- Gabrr2 (14409): gamma-aminobutyric acid receptor subunit rho-2 isoform 2 [K05190]
- Gnai1 (14677): guanine nucleotide-binding protein G(i) subunit alpha-1 [K04630]
- Gnai2 (14678): guanine nucleotide-binding protein G(i) subunit alpha-2 [K04630]
- Gnai3 (14679): guanine nucleotide-binding protein G(i) subunit alpha-3 [K04630]
- Gnao1 (14681): guanine nucleotide-binding protein G(o) subunit alpha isoform B [K04534]
- Gnaq (14682): guanine nucleotide-binding protein G(q) subunit alpha [K04634]
- Gnb1 (14688): guanine nucleotide-binding protein G(I)/G(S)/G(T) subunit beta-1 [K04536]
- Gnb2 (14693): guanine nucleotide-binding protein G(I)/G(S)/G(T) subunit beta-2 [K04537]
- Gnb3 (14695): guanine nucleotide-binding protein G(I)/G(S)/G(T) subunit beta-3 [K07825]
- Gnb4 (14696): guanine nucleotide-binding protein subunit beta-4 isoform 1 [K04538]
- Gnb5 (14697): guanine nucleotide-binding protein subunit beta-5 isoform 1 [K04539]
- Gngt1 (14699): guanine nucleotide-binding protein G(T) subunit gamma-T1 [K04548]
- Gng10 (14700): guanine nucleotide-binding protein G(I)/G(S)/G(O) subunit gamma-10 [K04545]
- Gng12 (14701): guanine nucleotide-binding protein G(I)/G(S)/G(O) subunit gamma-12 [K04347]
- Gng2 (14702): guanine nucleotide-binding protein G(I)/G(S)/G(O) subunit gamma-2 [K07826]
- Gng3 (14704): guanine nucleotide-binding protein G(I)/G(S)/G(O) subunit gamma-3 [K04540]
- Gng4 (14706): guanine nucleotide-binding protein G(I)/G(S)/G(O) subunit gamma-4 precursor [K04541]
- Gng5 (14707): guanine nucleotide-binding protein G(I)/G(S)/G(O) subunit gamma-5 [K04542]
- Gng7 (14708): guanine nucleotide-binding protein G(I)/G(S)/G(O) subunit gamma-7 [K04543]
- Gng8 (14709): guanine nucleotide-binding protein G(I)/G(S)/G(O) subunit gamma-8 [K04544]
- Gngt2 (14710): guanine nucleotide-binding protein G(I)/G(S)/G(O) subunit gamma-T2 [K04549]
- Gria1 (14799): glutamate receptor 1 isoform 1 precursor [K05197]
- Gria2 (14800): glutamate receptor 2 isoform 1 precursor [K05198]
- Gria4 (14802): glutamate receptor 4 isoform 2 precursor [K05200]
- Grm1 (14816): metabotropic glutamate receptor 1 isoform alpha precursor [K04603]
- Itpr1 (16438): inositol 1,4,5-trisphosphate receptor type 1 [K04958]
- Itpr2 (16439): inositol 1,4,5-trisphosphate receptor type 2 isoform 1 [K04959]
- Itpr3 (16440): inositol 1,4,5-trisphosphate receptor type 3 [K04960]
- Kcnj3 (16519): G protein-activated inward rectifier potassium channel 1 isoform 1 [K04997]
- Kcnj5 (16521): G protein-activated inward rectifier potassium channel 4 isoform 1 [K04999]
- Kcnj6 (16522): G protein-activated inward rectifier potassium channel 2 isoform Girk2-1 [K05000]
- Kcnj9 (16524): G protein-activated inward rectifier potassium channel 3 [K05002]
- mt-Nd1 (17716): NADH dehydrogenase subunit 1 [K03878; EC 7.1.1.2]
- mt-Nd2 (17717): NADH dehydrogenase subunit 2 [K03879; EC 7.1.1.2]
- mt-Nd3 (17718): NADH dehydrogenase subunit 3 [K03880; EC 7.1.1.2]
- mt-Nd4 (17719): NADH dehydrogenase subunit 4 [K03881; EC 7.1.1.2]
- mt-Nd4l (17720): NADH dehydrogenase subunit 4L [K03882; EC 7.1.1.2]
- mt-Nd5 (17721): NADH dehydrogenase subunit 5 [K03883; EC 7.1.1.2]
- mt-Nd6 (17722): NADH dehydrogenase subunit 6 [K03884; EC 7.1.1.2]
- Ndufa2 (17991): NADH dehydrogenase [ubiquinone] 1 alpha subcomplex subunit 2 [K03946]
- Coxfa4 (17992): cytochrome c oxidase subunit NDUFA4 [K03948]
- Ndufs4 (17993): NADH dehydrogenase [ubiquinone] iron-sulfur protein 4, mitochondrial [K03937]
- Ndufv1 (17995): NADH dehydrogenase [ubiquinone] flavoprotein 1, mitochondrial precursor [K03942; EC 7.1.1.2]
- Prkaca (18747): cAMP-dependent protein kinase catalytic subunit alpha isoform 1 [K04345; EC 2.7.11.11]
- Prkacb (18749): cAMP-dependent protein kinase catalytic subunit beta isoform 1 [K04345; EC 2.7.11.11]
- Prkca (18750): protein kinase C alpha type [K02677; EC 2.7.11.13]
- Prkcb (18751): protein kinase C beta type isoform 2 [K02677, K19662; EC 2.7.11.13, 2.7.11.13]
- Prkcg (18752): protein kinase C gamma type isoform 1 [K19663; EC 2.7.11.13]
- Plcb1 (18795): 1-phosphatidylinositol 4,5-bisphosphate phosphodiesterase beta-1 isoform 1 [K05858; EC 3.1.4.11]
- Plcb2 (18796): 1-phosphatidylinositol 4,5-bisphosphate phosphodiesterase beta-2 isoform a [K05858; EC 3.1.4.11]
- Plcb3 (18797): 1-phosphatidylinositol 4,5-bisphosphate phosphodiesterase beta-3 isoform a [K05858; EC 3.1.4.11]
- Plcb4 (18798): 1-phosphatidylinositol 4,5-bisphosphate phosphodiesterase beta-4 isoform a [K05858; EC 3.1.4.11]
- Mapk11 (19094): mitogen-activated protein kinase 11 [K04441; EC 2.7.11.24]
- Ptgs2 (19225): prostaglandin G/H synthase 2 precursor [K11987; EC 1.14.99.1]
- Adcy2 (210044): adenylate cyclase type 2 [K08042; EC 4.6.1.1]
- Slc17a8 (216227): vesicular glutamate transporter 3 isoform 1 [K12302]
- Gabrp (216643): gamma-aminobutyric acid receptor subunit pi precursor [K05189]
- Slc32a1 (22348): vesicular inhibitory amino acid transporter [K15015]
- Adcy5 (224129): adenylate cyclase type 5 isoform 1 [K08045; EC 4.6.1.1]
- Ndufs8 (225887): NADH dehydrogenase [ubiquinone] iron-sulfur protein 8, mitochondrial [K03941; EC 7.1.1.2]
- Ndufs2 (226646): NADH dehydrogenase [ubiquinone] iron-sulfur protein 2, mitochondrial isoform 1 [K03935; EC 7.1.1.2]
- Ndufs1 (227197): NADH-ubiquinone oxidoreductase 75 kDa subunit, mitochondrial precursor [K03934; EC 7.1.1.2]
- Ndufb6 (230075): NADH dehydrogenase [ubiquinone] 1 beta subcomplex subunit 6 [K03962]
- Daglb (231871): diacylglycerol lipase-beta [K13806; EC 3.1.1.116]
- Mgll (23945): monoglyceride lipase isoform b [K01054; EC 3.1.1.23]
- Napepld (242864): N-acyl-phosphatidylethanolamine-hydrolyzing phospholipase D isoform b [K13985; EC 3.1.4.54]
- Mapk1 (26413): mitogen-activated protein kinase 1 [K04371; EC 2.7.11.24]
- Mapk10 (26414): mitogen-activated protein kinase 10 isoform 1 [K04440; EC 2.7.11.24]
- Mapk13 (26415): mitogen-activated protein kinase 13 [K04441; EC 2.7.11.24]
- Mapk14 (26416): mitogen-activated protein kinase 14 isoform 1 [K04441; EC 2.7.11.24]
- Mapk3 (26417): mitogen-activated protein kinase 3 [K04371; EC 2.7.11.24]
- Mapk8 (26419): mitogen-activated protein kinase 8 isoform 1 [K04440; EC 2.7.11.24]
- Mapk9 (26420): mitogen-activated protein kinase 9 isoform beta2 [K04440; EC 2.7.11.24]
- Dagla (269060): diacylglycerol lipase-alpha [K13806; EC 3.1.1.116]
- Mapk12 (29857): mitogen-activated protein kinase 12 isoform 1 [K04441; EC 2.7.11.24]
- Gabrr3 (328699): gamma-aminobutyric acid receptor subunit rho-3 precursor [K05190]
- Ndufs6 (407785): NADH dehydrogenase [ubiquinone] iron-sulfur protein 6, mitochondrial isoform 1 precursor [K03939]
- Coxfa4l2 (407790): NADH dehydrogenase [ubiquinone] 1 alpha subcomplex subunit 4-like 2 [K03948]
- Adcy1 (432530): adenylate cyclase type 1 [K08041; EC 4.6.1.1]
- Gria3 (53623): glutamate receptor 3 isoform a precursor [K05199]
- Ndufa1 (54405): NADH dehydrogenase [ubiquinone] 1 alpha subcomplex subunit 1 [K03945]
- Cacna1f (54652): voltage-dependent L-type calcium channel subunit alpha-1F [K04853]
- Gabrq (57249): gamma-aminobutyric acid receptor subunit theta isoform b precursor [K05192]
- Ndufs5 (595136): NADH dehydrogenase [ubiquinone] iron-sulfur protein 5 [K03938]
- Ndufs6b (623286): NADH dehydrogenase [ubiquinone] iron-sulfur protein 6, mitochondrial-like [K03939]
- Gng13 (64337): guanine nucleotide-binding protein G(I)/G(S)/G(O) subunit gamma-13 [K04547]
- Ndufb5 (66046): NADH dehydrogenase [ubiquinone] 1 beta subcomplex subunit 5, mitochondrial precursor [K03961]
- Gng11 (66066): guanine nucleotide-binding protein G(I)/G(S)/G(O) subunit gamma-11 [K04546]
- Abhd6 (66082): monoacylglycerol lipase ABHD6 isoform 1 [K13700; EC 3.1.1.23]
- Ndufa3 (66091): NADH dehydrogenase [ubiquinone] 1 alpha subcomplex subunit 3 [K03947]
- Ndufa9 (66108): NADH dehydrogenase [ubiquinone] 1 alpha subcomplex subunit 9, mitochondrial precursor [K03953]
- Ndufb9 (66218): NADH dehydrogenase [ubiquinone] 1 beta subcomplex subunit 9 isoform 1 [K03965]
- Ndufc1 (66377): NADH dehydrogenase [ubiquinone] 1 subunit C1, mitochondrial precursor [K03967]
- Ndufa12 (66414): NADH dehydrogenase [ubiquinone] 1 alpha subcomplex subunit 12 isoform 1 [K11352]
- Ndufa7 (66416): NADH dehydrogenase [ubiquinone] 1 alpha subcomplex subunit 7 [K03951]
- Ndufb3 (66495): NADH dehydrogenase [ubiquinone] 1 beta subcomplex subunit 3 [K03959]
- Ndufb7 (66916): NADH dehydrogenase [ubiquinone] 1 beta subcomplex subunit 7 [K03963]
- Ndufa6 (67130): NADH dehydrogenase [ubiquinone] 1 alpha subcomplex subunit 6 [K03950]
- Ndufa13 (67184): NADH dehydrogenase [ubiquinone] 1 alpha subcomplex subunit 13 [K11353]
- Ndufb8 (67264): NADH dehydrogenase [ubiquinone] 1 beta subcomplex subunit 8, mitochondrial isoform 1 precursor [K03964]
- Ndufa10 (67273): NADH dehydrogenase [ubiquinone] 1 alpha subcomplex subunit 10, mitochondrial precursor [K03954]
- Ndufb4 (68194): NADH dehydrogenase [ubiquinone] 1 beta subcomplex subunit 4 [K03960]
- Ndufc2 (68197): NADH dehydrogenase [ubiquinone] 1 subunit C2 [K03968]
- Ndufb2 (68198): NADH dehydrogenase [ubiquinone] 1 beta subcomplex subunit 2, mitochondrial precursor [K03958]
- Ndufa5 (68202): NADH dehydrogenase [ubiquinone] 1 alpha subcomplex subunit 5 isoform 1 [K03949]
- Ndufb10 (68342): NADH dehydrogenase [ubiquinone] 1 beta subcomplex subunit 10 [K03966]
- Ndufs3 (68349): NADH dehydrogenase [ubiquinone] iron-sulfur protein 3, mitochondrial precursor [K03936; EC 7.1.1.2]
- Ndufa8 (68375): NADH dehydrogenase [ubiquinone] 1 alpha subcomplex subunit 8 [K03952]
- Ndufa11 (69875): NADH dehydrogenase [ubiquinone] 1 alpha subcomplex subunit 11 [K03956]
- Ndufab1 (70316): acyl carrier protein, mitochondrial precursor [K03955]
- Ndufv2 (72900): NADH dehydrogenase [ubiquinone] flavoprotein 2, mitochondrial isoform 1 precursor [K03943; EC 7.1.1.2]
- Slc17a7 (72961): vesicular glutamate transporter 1 [K12302]
- Ndufs7 (75406): NADH dehydrogenase [ubiquinone] iron-sulfur protein 7, mitochondrial isoform 1 precursor [K03940; EC 7.1.1.2]
- Ndufv3 (78330): NADH dehydrogenase [ubiquinone] flavoprotein 3, mitochondrial isoform 2 [K03944]

Name of this pathway: Retrograde endocannabinoid signaling - Mus musculus (house mouse)
KEGG pathway mmu04723
Class: Organismal Systems > Nervous system

Endogenous cannabinoids (endocannabinoids) serve as retrograde messengers at synapses in various regions of the brain. The family of endocannabinoids includes at least five derivatives of arachidonic acid; the two best characterized are arachydonoyl ethanolamide (anandamide, AEA) and 2-arachydonoil glycerol (2AG). They are released from postsynaptic neurons upon postsynaptic depolarization and/or receptor activation. The released endocannabinoids then activate the CB1 receptors (CB1R) at presynaptic terminals and suppress the release of inhibitory transmitter GABA (depolarization-induced suppression of inhibition, DSI) or excitatory transmitter glutamate (depolarization-induced suppression of excitation, DSE) by inhibiting Ca2+ channels. Besides the well-known expression of the CB1R in the plasma membrane, this receptor is also present in mitochondrial membranes, where it reduces the mitochondrial respiration and contributes to DSI. Whereas DSI and DSE result in short-term synaptic plasticity, endocannabinoids also mediate long-term synaptic changes (eCB-LTD). Persistent activation of CB1 receptors over a period of minutes triggers eCB-LTD by a RIM1alpha-dependent mechanism.
